KLF1
Organism: Homo sapiens
Evidence: text mining, prediction, high-throughput screens or automatic expansion of pathway diagrams; not curated as such by hand
Identifier: Q13351
Protein name: Krueppel-like factor 1

Text-mined or predicted regulation:
1. ATM (Serine-protein kinase ATM) acts on KLF1 [NetworKIN; PMID 17570479]
2. PRKDC (DNA-dependent protein kinase catalytic subunit) acts on KLF1 [NetworKIN; PMID 17570479]
3. SMARCC1 (SWI/SNF complex subunit SMARCC1) induces transcription of KLF1 [ENCODE-distal, GEREDB; PMID 11018012, 9778250]
4. FLI1 (Friend leukemia integration 1 transcription factor) induces transcription of KLF1 [ExTRI; PMID 12556498]
5. KLF1 (Krueppel-like factor 1) induces transcription of KLF1 [ExTRI; PMID 12556498]
6. SMAD5 (SMAD family member 5) induces transcription of KLF1 [ExTRI; PMID 22705548]
7. SMAD6 (SMAD family member 6) induces transcription of KLF1 [ExTRI; PMID 22705548]
8. SMARCC2 (SWI/SNF complex subunit SMARCC2) induces transcription of KLF1 [GEREDB; PMID 9778250]
9. Transcription factors without a cited paper, each regulates transcription of KLF1: ATF3, BATF, CEBPB, CHD2, CTCFL, E2F6, EBF1, EP300, FOS, FOSL1, FOSL2, HDAC2, HNF4A, JUN, JUNB, JUND, MAFK, MAX, MXI1, PAX5, POU2F2, RAD21, RFX5, SIN3A, SMC3, SP1, SPI1, TBP, TCF12, TCF4, USF1 [ENCODE-distal]; CTCF, EGR1 [ENCODE-distal, PAZAR, DoRothEA confidence D]; FOXP1, TFAP2C, VDR [PAZAR, DoRothEA confidence D]; STAT1 [JASPAR, PAZAR, DoRothEA confidence C]; TAL1 [ENCODE-proximal]; TFDP1, THAP1, ZNF644 [ReMap, DoRothEA confidence D]
10. Phosphorylation at Thr23 by ATM [KEA; PMID 17570479]; PRKDC [KEA; PMID 17570479]